Purine nucleoside salvage in Bythopirellula polymerisocia

Class: Purine metabolism. Proteins placed by automatic annotation (unreviewed entries).

Other members. Genes: punA_1 (Pla144_28050, A0A5C6CMG5), punA_2 (Pla144_28060, A0A5C6CS08)
